Terpenoid backbone biosynthesis - Candidatus Methanosuratincola verstraetei
KEGG pathway mvj00900
Organism: Candidatus Methanosuratincola verstraetei (Prokaryotes > Archaea > Thermoproteota > Methanosuratincola)
Derived from the reference map by orthology, which does not show that the pathway is active here.
Only part of this genome's gene assignments is listed here.
Class: Metabolism > Metabolism of terpenoids and polyketides

Reactions:
  (R)-Mevalonate => (R)-5-Phosphomevalonate. ATP + (R)-Mevalonate <=> ADP + (R)-5-Phosphomevalonate (R02245, EC 2.7.1.36). Catalysed by mevalonate kinase: mvk (ACO0C9_01175).
  Isopentenyl phosphate => Isopentenyl diphosphate. ATP + Isopentenyl phosphate <=> ADP + Isopentenyl diphosphate (R10093, EC 2.7.4.26). Catalysed by isopentenyl phosphate kinase: ACO0C9_03100.
  Isopentenyl diphosphate <=> Dimethylallyl diphosphate (R01123, EC 5.3.3.2). Catalysed by isopentenyl-diphosphate Delta-isomerase: fni (ACO0C9_03095).
  Geranylgeranyl diphosphate => tritrans,heptacis-Undecaprenyl diphosphate. Geranylgeranyl diphosphate + 7 Isopentenyl diphosphate <=> 7 Diphosphate + tritrans,heptacis-Undecaprenyl diphosphate (R09730, EC 2.5.1.89). Catalysed by tritrans,polycis-undecaprenyl-diphosphate synthase [geranylgeranyl-diphosphate specific]: uppS (ACO0C9_02450).

Modules complete in this genome:
  C5 isoprenoid biosynthesis, mevalonate pathway, archaea (M00849)
